Streptomycin biosynthesis - Kluyvera ascorbata
KEGG pathway kas00521
Organism: Kluyvera ascorbata (Prokaryotes > Bacteria > Enterobacteria > Kluyvera)
Derived from the reference map by orthology, which does not show that the pathway is active here.
Class: Metabolism > Biosynthesis of other secondary metabolites

dTDP-L-Rha biosynthesis, Glc-1P => dTDP-L-Rha (module M00793, partly present):
1) D-Glucose 1-phosphate => dTDP-glucose. dTTP + D-Glucose 1-phosphate <=> Diphosphate + dTDP-glucose (R02328, EC 2.7.7.24). Catalysed by glucose-1-phosphate thymidylyltransferase: rffH (KATP_43520).
2) dTDP-glucose => dTDP-4-oxo-6-deoxy-D-glucose. dTDP-glucose <=> dTDP-4-oxo-6-deoxy-D-glucose + H2O (R06513, EC 4.2.1.46). Catalysed by dTDP-glucose 4,6-dehydratase: rffG (KATP_43530).
3) dTDP-4-oxo-6-deoxy-D-glucose => dTDP-4-dehydro-beta-L-rhamnose. Reaction R06514. No gene is listed for this step.
4) dTDP-4-dehydro-beta-L-rhamnose => dTDP-L-rhamnose. Reaction R02777. No gene is listed for this step.

Further reactions:
- D-Glucose 1-phosphate <=> D-Glucose 6-phosphate (R08639, EC 5.4.2.2). Catalysed by phosphoglucomutase: KATP_31950, KATP_47080.
- 1D-myo-Inositol 3-phosphate => myo-Inositol. 1D-myo-Inositol 3-phosphate + H2O <=> myo-Inositol + Orthophosphate (R01187, EC 3.1.3.25). Catalysed by myo-inositol-1(or 4)-monophosphatase: KATP_11380.
- D-Glucose => D-Glucose 6-phosphate. ATP + D-Glucose <=> ADP + D-Glucose 6-phosphate (R00299, EC 2.7.1.2). Catalysed by glucokinase: glk (KATP_12540).
